# O-Antigen nucleotide sugar biosynthesis - Turneriella parva
KEGG pathway tpx00541
Organism: Turneriella parva (Prokaryotes > Bacteria > Spirochaetota > Turneriella)
Derived from the reference map by orthology, which does not show that the pathway is active here.
Class: Metabolism > Glycan biosynthesis and metabolism

UDP-ManNAc3NAcA biosynthesis, UDP-GlcNAc => UDP-ManNAc3NAcA (module M01035, complete in this genome):
Step 1: UDP-N-acetyl-alpha-D-glucosamine => UDP-N-acetyl-2-amino-2-deoxy-D-glucuronate. UDP-N-acetyl-alpha-D-glucosamine + 2 NAD+ + H2O <=> UDP-N-acetyl-2-amino-2-deoxy-D-glucuronate + 2 NADH + 2 H+ (R00421, EC 1.1.1.136). Catalysed by UDP-N-acetyl-D-glucosamine dehydrogenase: Turpa_0309.
Step 2: UDP-N-acetyl-2-amino-2-deoxy-D-glucuronate => UDP-2-acetamido-2-deoxy-alpha-D-ribo-hex-3-uluronate. UDP-N-acetyl-2-amino-2-deoxy-D-glucuronate + NAD+ <=> UDP-2-acetamido-2-deoxy-alpha-D-ribo-hex-3-uluronate + NADH + H+ (R10140, EC 1.1.1.335). Catalysed by UDP-N-acetyl-2-amino-2-deoxyglucuronate dehydrogenase: Turpa_0310.
Step 3: UDP-2-acetamido-2-deoxy-alpha-D-ribo-hex-3-uluronate => UDP-2-acetamido-3-amino-2,3-dideoxy-alpha-D-glucuronate. UDP-2-acetamido-2-deoxy-alpha-D-ribo-hex-3-uluronate + L-Glutamate <=> UDP-2-acetamido-3-amino-2,3-dideoxy-alpha-D-glucuronate + 2-Oxoglutarate (R10141, EC 2.6.1.98). Catalysed by UDP-2-acetamido-2-deoxy-ribo-hexuluronate aminotransferase: Turpa_0312.
Step 4: UDP-2-acetamido-3-amino-2,3-dideoxy-alpha-D-glucuronate => UDP-2,3-diacetamido-2,3-dideoxy-alpha-D-glucuronate. Acetyl-CoA + UDP-2-acetamido-3-amino-2,3-dideoxy-alpha-D-glucuronate <=> CoA + UDP-2,3-diacetamido-2,3-dideoxy-alpha-D-glucuronate (R10100, EC 2.3.1.201). Catalysed by UDP-2-acetamido-3-amino-2,3-dideoxy-glucuronate N-acetyltransferase: Turpa_0311, Turpa_0323.
Step 5: UDP-2,3-diacetamido-2,3-dideoxy-alpha-D-glucuronate <=> UDP-2,3-diacetamido-2,3-dideoxy-alpha-D-mannuronate (R09600, EC 5.1.3.23). Catalysed by UDP-GlcNAc3NAcA epimerase: Turpa_0308.

dTDP-L-Rha biosynthesis, Glc-1P => dTDP-L-Rha (module M00793, complete in this genome):
Step 1: D-Glucose 1-phosphate => dTDP-glucose. dTTP + D-Glucose 1-phosphate <=> Diphosphate + dTDP-glucose (R02328, EC 2.7.7.24). Catalysed by glucose-1-phosphate thymidylyltransferase: Turpa_1405, Turpa_2170.
Step 2: dTDP-glucose => dTDP-4-oxo-6-deoxy-D-glucose. dTDP-glucose <=> dTDP-4-oxo-6-deoxy-D-glucose + H2O (R06513, EC 4.2.1.46). Catalysed by dTDP-glucose 4,6-dehydratase: Turpa_2167.
Step 3: dTDP-4-oxo-6-deoxy-D-glucose <=> dTDP-4-dehydro-beta-L-rhamnose (R06514, EC 5.1.3.13). Catalysed by dTDP-4-dehydrorhamnose 3,5-epimerase: Turpa_2169.
Step 4: dTDP-4-dehydro-beta-L-rhamnose => dTDP-L-rhamnose. dTDP-L-rhamnose + NADP+ <=> dTDP-4-dehydro-beta-L-rhamnose + NADPH + H+ (R02777, EC 1.1.1.133). Catalysed by dTDP-4-dehydrorhamnose reductase: Turpa_2168.

CMP-KDO biosynthesis, ribulose-5P => CMP-KDO (module M00063, partly present):
Step 1: D-Ribulose 5-phosphate <=> D-Arabinose 5-phosphate. D-Arabinose 5-phosphate <=> D-Ribulose 5-phosphate (R01530, EC 5.3.1.13). Catalysed by arabinose-5-phosphate isomerase: Turpa_3121.
Step 2: D-Arabinose 5-phosphate => 3-Deoxy-D-manno-octulosonate 8-phosphate. 3-Deoxy-D-manno-octulosonate 8-phosphate + Orthophosphate <=> Phosphoenolpyruvate + D-Arabinose 5-phosphate + H2O (R03254, EC 2.5.1.55). Catalysed by 2-dehydro-3-deoxyphosphooctonate aldolase (KDO 8-P synthase): Turpa_3975.
Step 3: 3-Deoxy-D-manno-octulosonate 8-phosphate => 3-Deoxy-D-manno-octulosonate. Reaction R03350. No gene is listed for this step.
Step 4: 3-Deoxy-D-manno-octulosonate => CMP-3-deoxy-D-manno-octulosonate. CTP + 3-Deoxy-D-manno-octulosonate <=> Diphosphate + CMP-3-deoxy-D-manno-octulosonate (R03351, EC 2.7.7.38). Catalysed by 3-deoxy-manno-octulosonate cytidylyltransferase (CMP-KDO synthetase): Turpa_3773.

ADP-LDmanHep biosynthesis, sedoheptulose-7P => ADP-LDmanHep (module M00064, partly present):
Step 1: Sedoheptulose 7-phosphate <=> D-glycero-beta-D-manno-Heptose 7-phosphate (R05645, EC 5.3.1.28). Catalysed by D-sedoheptulose 7-phosphate isomerase: Turpa_0503.
Step 2: D-glycero-beta-D-manno-Heptose 7-phosphate => D-glycero-beta-D-manno-Heptose 1,7-bisphosphate. ATP + D-glycero-beta-D-manno-Heptose 7-phosphate <=> ADP + D-glycero-beta-D-manno-Heptose 1,7-bisphosphate (R05646, EC 2.7.1.167). Catalysed by D-glycero-beta-D-manno-heptose-7-phosphate kinase: Turpa_3646.
Step 3: D-glycero-beta-D-manno-Heptose 1,7-bisphosphate => D-glycero-beta-D-manno-Heptose 1-phosphate. Reaction R05647. No gene is listed for this step.
Step 4: D-glycero-beta-D-manno-Heptose 1-phosphate => ADP-D-glycero-beta-D-manno-heptose. Reaction R05644. No gene is listed for this step.
Step 5: ADP-D-glycero-beta-D-manno-heptose <=> ADP-L-glycero-beta-D-manno-heptose (R05176, EC 5.1.3.20). Catalysed by ADP-L-glycero-D-manno-heptose 6-epimerase: Turpa_0140.

Further reactions:
  UDP-glucose => UDP-glucuronate. UDP-glucose + H2O + 2 NAD+ <=> UDP-glucuronate + 2 NADH + 2 H+ (R00286, EC 1.1.1.22). Catalysed by UDPglucose 6-dehydrogenase: Turpa_0304.
  CDP-3,6-dideoxy-D-glucose <=> CDP-3,6-dideoxy-D-mannose (R04266, EC 5.1.3.10). Catalysed by CDP-paratose 2-epimerase: Turpa_0300, Turpa_0302.
  Sedoheptulose 7-phosphate <=> D-glycero-alpha-D-manno-Heptose 7-phosphate (R09769, EC 5.3.1.28). Catalysed by D-sedoheptulose 7-phosphate isomerase: Turpa_0503.
  dTDP-4-oxo-6-deoxy-D-glucose => dTDP-4-amino-4,6-dideoxy-D-galactose. dTDP-4-amino-4,6-dideoxy-D-galactose + 2-Oxoglutarate <=> dTDP-4-oxo-6-deoxy-D-glucose + L-Glutamate (R04438, EC 2.6.1.59). Catalysed by dTDP-4-amino-4,6-dideoxygalactose transaminase: Turpa_2271.
  GDP-4-dehydro-6-deoxy-D-mannose => GDP-4-amino-4,6-dideoxy-alpha-D-mannose. GDP-4-amino-4,6-dideoxy-alpha-D-mannose + 2-Oxoglutarate <=> GDP-4-dehydro-6-deoxy-D-mannose + L-Glutamate (R10460, EC 2.6.1.102). Catalysed by perosamine synthetase: Turpa_2197.
  D-Mannose 1-phosphate <=> GDP-mannose. GTP + D-Mannose 1-phosphate <=> Diphosphate + GDP-mannose (R00885, EC 2.7.7.13). Catalysed by mannose-1-phosphate guanylyltransferase: Turpa_1000; mannose-1-phosphate guanylyltransferase: Turpa_3054.

Modules complete in this genome:
  dTDP-L-Rha biosynthesis, Glc-1P => dTDP-L-Rha (M00793)
  UDP-ManNAc3NAcA biosynthesis, UDP-GlcNAc => UDP-ManNAc3NAcA (M01035)
